Organism: Daedalea quercina L-15889. Proteins placed by automatic annotation (unreviewed entries).

Member: tRNA (guanine(46)-N(7))-methyltransferase (EC 2.1.1.33). Genes: TRM8 (DAEQUDRAFT_733808, A0A165KQL2)
  guanosine(46) in tRNA + S-adenosyl-L-methionine = N(7)-methylguanosine(46) in tRNA + S-adenosyl-L-homocysteine [RHEA:42708]
Other members. Genes: DAEQUDRAFT_482750 (A0A165MUV0)

Pathway: N(7)-methylguanine-tRNA biosynthesis (trna modification) in Daedalea quercina L-15889.
